Nucleotide excision repair - Leucobacter coleopterorum
KEGG pathway leb03420
Organism: Leucobacter coleopterorum (Prokaryotes > Bacteria > Actinomycetota > Leucobacter)
Genes are placed on KEGG's reference pathway by orthology. The organism may not use every step.
Only part of this genome's gene assignments is listed here.
Class: Genetic Information Processing > Replication and repair

[Genes]
- uvrB (G7066_07055): excinuclease ABC subunit B [K03702]
- uvrC (G7066_07035): excinuclease ABC subunit C [K03703]
- mfd (G7066_10445): transcription-repair coupling factor (superfamily II helicase) [K03723; EC 5.6.2.4]
